Pathway: Progesterone-mediated oocyte maturation - Harpia harpyja (harpy eagle)
KEGG pathway hhar04914
Organism: Harpia harpyja (harpy eagle) (Eukaryotes > Animals > Birds > Accipitriformes)
The steps and any description are KEGG's general ones. This genome's genes are matched to them by orthology.
Only part of this genome's gene assignments is listed here.
Class: Organismal Systems > Endocrine system

Interactions and regulation (reference wiring, genes placed by orthology)
* Key: -> activation, -| inhibition, => induced expression, =| repressed expression, --- binding, -+- dissociation, ..> indirect effect, -/- lost interaction, ... state change.
* SPDYC/SPDYA -> CDK1; CDK2
* Progesterone -> PGR
* PGR -> PIK3CD group (PIK3CD, PIK3CB, PIK3CA, PIK3R1, PIK3R2, PIK3R3); MAPK10 group (MAPK10, MAPK8, MAPK9, MAPK11, MAPK12, MAPK13, 128154300 [P38])
* GNAI1/GNAI3/128137809 [GNAI] -| ADCY1 group (ADCY1, ADCY2, ADCY3, ADCY5, ADCY6, ADCY7, ADCY8, ADCY9)
* ADCY1 group is linked to PRKACB via 3',5'-Cyclic AMP
* AURKA -> CPEB4 group (CPEB4, CPEB2, CPEB3, CPEB1) (phosphorylation)
* HSP90AA1/128150423 [HSP90A] -> MOS
* MOS -> MAP2K1 (phosphorylation)
* MAP2K1 -> MAPK1 (phosphorylation)
* MAPK1 -> RPS6KA2 group (RPS6KA2, RPS6KA3, RPS6KA1, RPS6KA6) (phosphorylation)
* RPS6KA2 group -> BUB1 (phosphorylation)
* BUB1 ..> MAD1L1/MAD2L1/MAD2L2
* MAD1L1/MAD2L1/MAD2L2 -| FZR1
* FZR1 ..> ANAPC1 group (ANAPC1, ANAPC2, CDC27, ANAPC4, ANAPC5, CDC16, ANAPC7, CDC23, ANAPC10, ANAPC11, CDC26, ANAPC13, ANAPC15, ANAPC16)
* PLK1 -> CDC25B/CDC25A (phosphorylation)
* CDC25B/CDC25A -> CDK1 (dephosphorylation)
* INS -> IGF1R
* IGF1R ..> PIK3CD group; KRAS
* PIK3CD group is linked to AKT2/AKT1/AKT3 via Phosphatidylinositol-3,4,5-trisphosphate/1-Phosphatidyl-1D-myo-inositol 3,4-bisphosphate
* AKT2/AKT1/AKT3 -> PDE3B (phosphorylation)
* KRAS -> BRAF/RAF1
* IGF1 -> IGF1R
* CCNB1 group (CCNB1, 128136680 [CCNB1], 128137050 [CCNB1], 128137051 [CCNB1], 128137054 [CCNB1]) --- CDK1

Genes
* PIK3CD (128144595): phosphatidylinositol-4,5-bisphosphate 3-kinase catalytic subunit alpha/beta/delta [K00922; EC 2.7.1.153]
* PIK3CB (128148977): phosphatidylinositol-4,5-bisphosphate 3-kinase catalytic subunit alpha/beta/delta [K00922; EC 2.7.1.153]
* PIK3CA (128149675): phosphatidylinositol-4,5-bisphosphate 3-kinase catalytic subunit alpha/beta/delta [K00922; EC 2.7.1.153]
* CDK1 (128147461): cyclin-dependent kinase 1 [K02087; EC 2.7.11.22, 2.7.11.23]
* BUB1 (128140338): checkpoint serine/threonine-protein kinase [K02178; EC 2.7.11.1]
* CDK2 (128152124): cyclin-dependent kinase 2 [K02206; EC 2.7.11.22]
* MAD2L1 (128154140): mitotic spindle assembly checkpoint protein MAD2 [K02537]
* CPEB4 (128134492): cytoplasmic polyadenylation element-binding protein [K02602]
* CPEB2 (128138841): cytoplasmic polyadenylation element-binding protein [K02602]
* CPEB3 (128146937): cytoplasmic polyadenylation element-binding protein [K02602]
* CPEB1 (128151277): cytoplasmic polyadenylation element-binding protein [K02602]
* PIK3R1 (128136363): phosphoinositide-3-kinase regulatory subunit alpha/beta/delta [K02649]
* PIK3R2 (128147959): phosphoinositide-3-kinase regulatory subunit alpha/beta/delta [K02649]
* PIK3R3 (128147966): phosphoinositide-3-kinase regulatory subunit alpha/beta/delta [K02649]
* ANAPC1 (128140334): anaphase-promoting complex subunit 1 [K03348]
* ANAPC2 (128154288): anaphase-promoting complex subunit 2 [K03349]
* CDC27 (128140813): anaphase-promoting complex subunit 3 [K03350]
* ANAPC4 (128138804): anaphase-promoting complex subunit 4 [K03351]
* ANAPC5 (128146094): anaphase-promoting complex subunit 5 [K03352]
* CDC16 (128135209): anaphase-promoting complex subunit 6 [K03353]
* ANAPC7 (128146126): anaphase-promoting complex subunit 7 [K03354]
* CDC23 (128155036): anaphase-promoting complex subunit 8 [K03355]
* ANAPC10 (128155079): anaphase-promoting complex subunit 10 [K03357]
* ANAPC11 (128151322): anaphase-promoting complex subunit 11 [K03358]
* CDC26 (128154378): anaphase-promoting complex subunit 12 [K03359]
* FZR1 (128147931): cell division cycle 20-like protein 1, cofactor of APC complex [K03364]
* HSP90AA1 (128139975): molecular chaperone HtpG [K04079]
* 128150423: molecular chaperone HtpG [K04079]
* PRKACB (128147765): protein kinase A [K04345; EC 2.7.11.11]
* BRAF (128143546): B-Raf proto-oncogene serine/threonine-protein kinase [K04365; EC 2.7.11.1]
* RAF1 (128137910): RAF proto-oncogene serine/threonine-protein kinase [K04366; EC 2.7.11.1]
* MOS (128142126): proto-oncogene serine/threonine-protein kinase mos [K04367; EC 2.7.11.1]
* MAP2K1 (128150730): mitogen-activated protein kinase kinase 1 [K04368; EC 2.7.12.2]
* MAPK1 (128145456): mitogen-activated protein kinase 1/3 [K04371; EC 2.7.11.24]
* RPS6KA2 (128140671): ribosomal protein S6 kinase alpha-1/2/3/6 [K04373; EC 2.7.11.1]
* RPS6KA3 (128144710): ribosomal protein S6 kinase alpha-1/2/3/6 [K04373; EC 2.7.11.1]
* RPS6KA1 (128152675): ribosomal protein S6 kinase alpha-1/2/3/6 [K04373; EC 2.7.11.1]
* RPS6KA6 (128153752): ribosomal protein S6 kinase alpha-1/2/3/6 [K04373; EC 2.7.11.1]
* MAPK10 (128134861): mitogen-activated protein kinase 8/9/10 (c-Jun N-terminal kinase) [K04440; EC 2.7.11.24]
* MAPK8 (128146954): mitogen-activated protein kinase 8/9/10 (c-Jun N-terminal kinase) [K04440; EC 2.7.11.24]
* MAPK9 (128154909): mitogen-activated protein kinase 8/9/10 (c-Jun N-terminal kinase) [K04440; EC 2.7.11.24]
* MAPK11 (128143540): p38 MAP kinase [K04441; EC 2.7.11.24]
* MAPK12 (128143541): p38 MAP kinase [K04441; EC 2.7.11.24]
* MAPK13 (128154299): p38 MAP kinase [K04441; EC 2.7.11.24]
* 128154300: p38 MAP kinase [K04441; EC 2.7.11.24]
* AKT2 (128136895): RAC serine/threonine-protein kinase [K04456; EC 2.7.11.1]
* AKT1 (128140023): RAC serine/threonine-protein kinase [K04456; EC 2.7.11.1]
* AKT3 (128150354): RAC serine/threonine-protein kinase [K04456; EC 2.7.11.1]
* INS (128153151): insulin [K04526]
* 128137809: guanine nucleotide-binding protein G(i) subunit alpha [K04630]
* GNAI1 (128142899): guanine nucleotide-binding protein G(i) subunit alpha [K04630]
* GNAI3 (128154771): guanine nucleotide-binding protein G(i) subunit alpha [K04630]
* IGF1R (128151507): insulin-like growth factor 1 receptor [K05087; EC 2.7.10.1]
* IGF1 (128143327): insulin-like growth factor 1 [K05459]
* CDC25B (128139026): (RefSeq) LOW QUALITY PROTEIN: M-phase inducer phosphatase 2 [K05866; EC 3.1.3.48]
* 128136680: G2/mitotic-specific cyclin-B1-like [K05868]
* CCNB1 (128136693): G2/mitotic-specific cyclin-B1 [K05868]
* 128137050: G2/mitotic-specific cyclin-B1-like [K05868]
* 128137051: G2/mitotic-specific cyclin-B1-like [K05868]
* 128137054: G2/mitotic-specific cyclin-B1-like [K05868]
* CCNA1 (128153294): cyclin-A [K06627]
* CCNA2 (128154218): cyclin-A [K06627]
* PLK1 (128134842): polo-like kinase 1 [K06631; EC 2.7.11.21]
* CDC25A (128151729): (RefSeq) M-phase inducer phosphatase 1 isoform X1 [K06645; EC 3.1.3.48]
* MAD1L1 (128134898): mitotic spindle assembly checkpoint protein MAD1 [K06679]
* KRAS (128142627): GTPase KRas [K07827]
* ADCY1 (128144828): adenylate cyclase 1 [K08041; EC 4.6.1.1]
* ADCY2 (128139522): adenylate cyclase 2 [K08042; EC 4.6.1.1]
* ADCY3 (128151658): adenylate cyclase 3 [K08043; EC 4.6.1.1]
* ADCY5 (128143681): adenylate cyclase 5 [K08045; EC 4.6.1.1]
* ADCY6 (128152015): adenylate cyclase 6 [K08046; EC 4.6.1.1]
* ADCY7 (128145407): adenylate cyclase 7 [K08047; EC 4.6.1.1]
* ADCY8 (128142215): adenylate cyclase 8 [K08048; EC 4.6.1.1]
* ADCY9 (128134865): adenylate cyclase 9 [K08049; EC 4.6.1.1]
* PGR (128153478): progesterone receptor [K08556]
* SPDYC (128135996): speedy [K08694]
* SPDYA (128150166): speedy [K08694]
* STK10 (128155106): serine/threonine kinase 10 [K08837; EC 2.7.11.1]
* AURKA (128141819): aurora kinase A [K11481; EC 2.7.11.1]
* ANAPC13 (128149479): anaphase-promoting complex subunit 13 [K12456]
* PDE3B (128152385): cGMP-inhibited 3',5'-cyclic phosphodiesterase B [K13296; EC 3.1.4.17]
* MAD2L2 (128143864): mitotic spindle assembly checkpoint protein MAD2B [K13728]
* CCNB2 (128151375): G2/mitotic-specific cyclin-B2 [K21770]
* CCNB3 (128153724): G2/mitotic-specific cyclin-B3 [K21771]
* ANAPC15 (128153376): anaphase-promoting complex subunit 15 [K25228]
* ANAPC16 (128146768): anaphase-promoting complex subunit 16 [K25229]
